Organism: Dipodomys ordii. Proteins placed by automatic annotation (unreviewed entries).

Sub-pathway: thiamine diphosphate from thiamine
Step 1 of 1. Genes: Tpk1 (A0A1S3FLI0)
  thiamine + UTP = thiamine diphosphate + UMP + H(+) [RHEA:79423]

Pathway: thiamine diphosphate biosynthesis (cofactor biosynthesis) in Dipodomys ordii.
